Organism: Solanum lycopersicum
Source: MapMan bin assignment (MapMan store resource 539)

Genes assigned to this bin (51):
CTOMT1 LOC101249216 LOC101250812 LOC101251390 LOC101254028 LOC101254332 LOC101256438 LOC101257111 LOC101258646 LOC101259194 LOC101260776 LOC101263799 LOC101263862 LOC101264002 LOC101264328 LOC101264992 LOC101265297 LOC101265317 LOC101265985 SAMT Solyc01g005230 Solyc01g005350 Solyc01g005360 Solyc01g014320 Solyc01g068550
Solyc02g093240 Solyc04g055255 Solyc04g055257 Solyc05g026040 Solyc05g041270 Solyc05g041320 Solyc05g041610 Solyc05g041620 Solyc05g041640 Solyc05g041650 Solyc05g041660 Solyc05g041670 Solyc05g041950 Solyc06g007960 Solyc06g049090 Solyc06g060200 Solyc06g060215 Solyc06g083450 Solyc09g056230 Solyc09g091540 Solyc10g008120 Solyc10g049500 Solyc10g049540 Solyc12g009110 Solyc12g036673
Solyc12g041940

MapMan bin: Enzyme classification > EC_2 transferases > EC_2.1 transferase transferring one-carbon group
Identifier: 50.2.1
Parent bin: Enzyme classification > EC_2 transferases
